α-amyrin biosynthesis

Organism: Zea mays
Source: CornCyc table of 20230103 (computationally predicted pathway/genome database)

Identifier: PWY-5377
Pathway class: Triterpenoid Biosynthesis
Evidence in the reference record: experimental
References: PMID 11247608

Summary (from the reference record of this pathway):
Thousands of nonsteroidal triterpenes have been identified, though functions for specific compounds remain to be determined. The triterpene α-amyrin is synthesized from oxidosqualene by a multifunctional 2,3-oxidosqualene-triterpene cyclase, β-amyrin synthase. This enzyme catalyzes the cyclization, rearrangement and deprotonation of oxidosqualene to simultaneously form the triterpene compounds α-amyrin, β-amyrin, and lupeol[PMID 11247608].

Steps:
1. (3S)-2,3-epoxy-2,3-dihydrosqualene => α-amyrin (EC 5.4.99.40; RXN-8434)
   enzyme: α-amyrin synthase, encoded by Zm00001eb262900

Genes (1): Zm00001eb262900
